Gluconeogenesis in Neisseria gonorrhoeae FA 1090

Class: Carbohydrate biosynthesis. Proteins placed by automatic annotation (unreviewed entries).

Member: pyruvate, water dikinase (EC 2.7.9.2). Genes: NGO_0200 (Q5FA34)
  pyruvate + ATP + H2O = phosphoenolpyruvate + AMP + phosphate + 2 H(+) [RHEA:11364]
Member: triose-phosphate isomerase (EC 5.3.1.1). Genes: tpiA (NGO_0017, Q5FAJ7)
  D-glyceraldehyde 3-phosphate = dihydroxyacetone phosphate [RHEA:18585]
